Erythritol degradation in Parvibaculum sedimenti

Class: Carbohydrate metabolism. Proteins placed by automatic annotation (unreviewed entries).

Member: L-erythrulose-1-phosphate isomerase (EC 5.3.1.33). Genes: tpiA (F2P47_12925, A0A6N6VGG3)
  L-erythrulose 1-phosphate = D-erythrulose 4-phosphate [RHEA:49588]
